Hopanoid biosynthesis in Cytobacillus solani

Class: Secondary metabolite biosynthesis. Proteins placed by automatic annotation (unreviewed entries).

Other members. Genes: AN957_13790 (A0A0Q3SQV8)
